Organism: Triticum dicoccoides
Source: MapMan bin assignment (PLAZA 5.0)

Genes assigned to this bin (6):
- LOC119353945 (40S ribosomal protein S13-1-like)
- LOC119363239 (40S ribosomal protein S13-1-like)
- TRIDC7AG044220
- TRIDC7AG044310
- TRIDC7BG035520
- TRIDC7BG035530

MapMan bin: Protein biosynthesis > ribosome biogenesis > small ribosomal subunit (SSU) > SSU proteome > component RPS13
Identifier: 17.1.3.1.14
Parent bin: Protein biosynthesis > ribosome biogenesis > small ribosomal subunit (SSU) > SSU proteome
